# RNA biosynthesis > DNA-binding transcriptional regulation > beta-hairpin exposed by alpha/beta-scaffold structure > WRKY transcription factor activity > transcription factor *(WRKY)

Organism: Solanum tuberosum
Source: MapMan bin assignment (Mercator4 v7, UniTato)

Genes assigned to this bin (106):
LOC102591436, LOC107057937, LOC107061454, LOC107062508, PGSC0003DMG400036639, PGSC0003DMG400038269, PGSC0003DMG400040494, PGSC0003DMG400044628, Soltu.DM.01G019140, Soltu.DM.01G024980, Soltu.DM.01G025110, Soltu.DM.01G030510, Soltu.DM.01G034200, Soltu.DM.01G034750, Soltu.DM.01G043710, Soltu.DM.02G002710, Soltu.DM.02G004200, Soltu.DM.02G008050, Soltu.DM.02G009930, Soltu.DM.02G014150, Soltu.DM.02G015370, Soltu.DM.02G020430, Soltu.DM.02G028310, Soltu.DM.02G031400, Soltu.DM.02G034320,
Soltu.DM.03G007440, Soltu.DM.03G013350, Soltu.DM.03G022040, Soltu.DM.03G022050, Soltu.DM.03G022060, Soltu.DM.03G022070, Soltu.DM.03G022080, Soltu.DM.03G022860, Soltu.DM.03G027000, Soltu.DM.03G030960, Soltu.DM.04G021140, Soltu.DM.04G023540, Soltu.DM.04G023980, Soltu.DM.04G028130, Soltu.DM.04G033320, Soltu.DM.05G000300, Soltu.DM.05G000580, Soltu.DM.05G006300, Soltu.DM.05G012130, Soltu.DM.05G019960, Soltu.DM.05G019980, Soltu.DM.05G019990, Soltu.DM.05G020000, Soltu.DM.05G023360, Soltu.DM.05G026450,
Soltu.DM.06G001090, Soltu.DM.06G011680, Soltu.DM.06G011950, Soltu.DM.06G018840, Soltu.DM.06G024270, Soltu.DM.06G026100, Soltu.DM.07G000700, Soltu.DM.07G015990, Soltu.DM.07G017160, Soltu.DM.07G021100, Soltu.DM.07G022090, Soltu.DM.07G026960, Soltu.DM.07G028050, Soltu.DM.08G002290, Soltu.DM.08G004690, Soltu.DM.08G004700, Soltu.DM.08G012710, Soltu.DM.08G015900, Soltu.DM.08G015910, Soltu.DM.08G028350, Soltu.DM.08G028370, Soltu.DM.08G028850, Soltu.DM.09G009490, Soltu.DM.09G009860, Soltu.DM.09G011140,
Soltu.DM.09G017640, Soltu.DM.09G020830, Soltu.DM.10G000790, Soltu.DM.10G003730, Soltu.DM.10G005570, Soltu.DM.10G005890, Soltu.DM.10G008300, Soltu.DM.10G018560, Soltu.DM.10G021890, Soltu.DM.10G023760, Soltu.DM.12G004050, Soltu.DM.12G007380, Soltu.DM.12G007390, Soltu.DM.12G007400, Soltu.DM.12G011090, Soltu.DM.12G021270, Soltu.DM.12G023690, Soltu.DM.12G028900, Sotub01g016320, Sotub03g012040, Sotub03g012050, Sotub03g012060, Sotub03g012070, Sotub03g012080, Sotub04g019130,
Sotub04g019180, Sotub05g019420, Sotub05g021470, Sotub05g021480, Sotub09g009040, Sotub12g011220

Identifier: 14.5.7.5.1
Parent bin: RNA biosynthesis > DNA-binding transcriptional regulation > beta-hairpin exposed by alpha/beta-scaffold structure > WRKY transcription factor activity
